Pathway: beta-Lactam resistance - Legionella jordanis
KEGG pathway ljr01501
Organism: Legionella jordanis (Prokaryotes > Bacteria > other Gammaproteobacteria > Legionella)
The steps and any description are KEGG's general ones. This genome's genes are matched to them by orthology.
Class: Human Diseases > Drug resistance: antimicrobial

The beta-lactam antibiotics are the most widely used group of antibiotics, which exert their effect by interfering with the structural crosslinking of peptidoglycans in bacterial cell walls. Over the past decades, a rapid increase in the number of beta-lactam-resistant clinical isolates is observed. Bacterial resistance to beta-lactam antibiotics can be achieved by any of the following strategies: producing inactivating enzymes called beta-lactamases, altering the beta-lactam targets of penicillin-binding proteins (PBPs), reducing transport of beta-lactams into the periplasmic space via changes in porins, and using the mechanisms for exclusion of beta-lactams by way of efflux pumps. Resistance may result from intrinsic properties of organisms, through gene mutations, and through plasmid- and transposon-specified genes.

[Interactions and regulation (reference wiring, genes placed by orthology)]
bla inhibits beta-Lactam antibiotics.
beta-Lactam antibiotics inhibits mrcA, mrdA, ftsI and the complex of acrB/bepE_1/lmxF + bepF_1/ttgA + tolC_1/tolC_2/mdtP.
beta-Lactam antibiotics indirectly activates ampG.
ampG indirectly activates ybbD/bglX.
NCTC11533_01080 [bla2] inhibits beta-Lactam antibiotics.

[Genes]
ampG (NCTC11533_01899): beta lactamase induction signal transducer AmpG [K08218]
ybbD (NCTC11533_00023): N-acetyl-beta-glucosaminidase [K01207; EC 3.2.1.52]
bglX (NCTC11533_01081): beta-N-acetylhexosaminidase [K01207; EC 3.2.1.52]
bepF_1 (NCTC11533_00616): hemolysin D [K03585]
ttgA (NCTC11533_00806): acriflavin resistance protein [K03585]
acrB (NCTC11533_00615): hydrophobic/amphiphilic exporter-1 (mainly G-bacteria), HAE1 family [K18138]
bepE_1 (NCTC11533_00805): multidrug efflux transporter [K18138]
lmxF (NCTC11533_02240): multidrug efflux pump [K18138]
mdtP (NCTC11533_02317): outer membrane efflux lipoprotein [K18139]
tolC_1 (NCTC11533_00732): outer membrane protein TolC [K12340]
tolC_2 (NCTC11533_02892): Outer membrane protein [K12340]
mrcA (NCTC11533_00963): penicillin binding protein 1A [K05366; EC 2.4.99.28, 3.4.16.4]
mrdA (NCTC11533_01299): penicillin-binding protein 2 [K05515; EC 3.4.16.4]
ftsI (NCTC11533_00942): cell division protein FtsI [K03587; EC 3.4.16.4]
NCTC11533_01080: Metallo-beta-lactamase L1 precursor [K17837; EC 3.5.2.6]
bla (NCTC11533_00832): class-D beta-lactamase [K17838; EC 3.5.2.6]
